Organism: Pisum sativum

Inferred computationally, by protein orthology, from the curated rice pathway; names of forms and residue numbers follow that pathway's proteins.

Steps, following the curated links (steps without a link are placed after those that make their inputs):

Reaction 1: phosphomethylpyrimidine kinase
hydroxymethylpyrimidine phosphate + ATP => 4-amino-5-hydroxymethyl-2-methylpyrimidine-pyrophosphate + ADP
Takes place in: cytosol
Enzyme or catalyst: Psat1g222160, phosphomethylpyrimidine kinase activity (EC 2.7.4.7)
Where:
  hydroxymethylpyrimidine phosphate = 4-amino-2-methyl-5-phosphooxymethylpyrimidine
  4-amino-5-hydroxymethyl-2-methylpyrimidine-pyrophosphate = 4-amino-2-methyl-5-diphosphooxymethylpyrimidine
Next: step 2

Reaction 2: thiamine-phosphate diphosphorylase
4-methyl-5-(beta-hydroxyethyl)thiazole phosphate + 4-amino-5-hydroxymethyl-2-methylpyrimidine-pyrophosphate => TMP + PPi
Takes place in: cytosol
Enzyme or catalyst: Psat1g222160, thiamine-phosphate diphosphorylase activity (EC 2.5.1.3)
Where:
  4-methyl-5-(beta-hydroxyethyl)thiazole phosphate = 4-methyl-5-(2-phosphonooxyethyl)thiazole
  TMP = thiamine(1+) monophosphate

Reaction 3: 1-deoxy-D-xylulose-5-phosphate synthase
D-glyceraldehyde-3-phosphate + PYR => 1-deoxy-D-xylulose 5-phosphate + CO2
Takes place in: cytosol
Enzyme or catalyst: 1-deoxy-D-xylulose-5-phosphate synthase, 1-deoxy-D-xylulose-5-phosphate synthase activity (EC 2.2.1.7)
Where:
  D-glyceraldehyde-3-phosphate = glyceraldehyde 3-phosphate
  PYR = pyruvate
  1-deoxy-D-xylulose-5-phosphate synthase = any of Homologues of transketolase (LOC_OS05G33840.1), Psat5g027320
  Homologues of transketolase (LOC_OS05G33840.1) = any of Psat4g029960, Psat1g186560, Psat1g186480
Leads on, in another pathway, to: 2-C-methyl-D-erythritol-4-phosphate+NADP+->1-deoxy-D-xylulose 5-phosphate+NADPH

Participating genes (5): Psat1g186480, Psat1g186560, Psat1g222160, Psat4g029960, Psat5g027320

Pathway: Thiamine biosynthesis
Plant Reactome R-PSA-1119629; GO: thiamine biosynthetic process (GO:0009228)

Part of: Cofactor biosyntheses